AMP biosynthesis via de novo pathway in Neisseria canis

Class: Purine metabolism. Proteins placed by automatic annotation (unreviewed entries).

Sub-pathway: AMP from IMP
Step 1 of 2: adenylosuccinate synthase (EC 6.3.4.4). Genes: purA (NCTC10296_01995, A0A1X3CXU5)
  IMP + L-aspartate + GTP = N(6)-(1,2-dicarboxyethyl)-AMP + GDP + phosphate + 2 H(+) [RHEA:15753]
Step 2 of 2: adenylosuccinate lyase (EC 4.3.2.2). Genes: purB (NCTC10296_00688, A0A448D6P6)
  (2S)-2-[5-amino-1-(5-phospho-beta-D-ribosyl)imidazole-4-carboxamido]succinate = 5-amino-1-(5-phospho-beta-D-ribosyl)imidazole-4-carboxamide + fumarate [RHEA:23920]
  N(6)-(1,2-dicarboxyethyl)-AMP = fumarate + AMP [RHEA:16853]
